Exchange/demand reaction in Clostridium cocleatum ATCC 29902
Subsystem of AGORA2 Clostridium cocleatum ATCC 29902, a genome-scale metabolic model of Clostridium cocleatum ATCC 29902, version 2.01. It holds 111 reactions and 111 genes.

- ATP + H2O -> ADP + H+ + phosphate in the cytosol. Demand for ATP, Cytosolic, no gene assigned.
- -> DNA replication in the cytosol. DNA replication, encoded by topA [BMW96_RS01110] and parC [BMW96_RS00145] and priA [BMW96_RS06710] and unknown gene and BMW96_RS01175 and ligA [BMW96_RS02495] and BMW96_RS11280 and scpB [BMW96_RS09715] and (BMW96_RS00375 or ssb [BMW96_RS11620]) and (BMW96_RS00535 or BMW96_RS01055 or dnaE [BMW96_RS11760]) and dnaX [BMW96_RS11265] and (dnaG [BMW96_RS04195] or BMW96_RS02670) and parE [BMW96_RS00140] and BMW96_RS09710 and BMW96_RS02510 and dnaN [BMW96_RS11985] and holA [BMW96_RS07950] and dnaA [BMW96_RS11990] and (BMW96_RS07980 or BMW96_RS01910) and gyrB [BMW96_RS11190] and gyrA [BMW96_RS11195] and unknown gene and BMW96_RS11790.
- -> Protein biosynthesis in the cytosol. Protein biosynthesis, encoded by rplA [BMW96_RS11965] and rpmI [BMW96_RS09400] and rplR [BMW96_RS02020] and rplS [BMW96_RS01135] and rplT [BMW96_RS09405] and gatC [BMW96_RS02485] and rpsP [BMW96_RS01155] and unknown gene and tilS [BMW96_RS10615] and fmt [BMW96_RS04285] and rplM [BMW96_RS13260] and rpmB [BMW96_RS12775] and trpS [BMW96_RS12710] and hisS [BMW96_RS01315] and rplV [BMW96_RS02075] and rplQ [BMW96_RS01960] and (rpmG [BMW96_RS01595] or rpmG [BMW96_RS00360]) and gatB [BMW96_RS02475] and rpsH [BMW96_RS02030] and metG [BMW96_RS13205] and rpmD [BMW96_RS02010] and BMW96_RS07855 and rplE [BMW96_RS02040] and (argS [BMW96_RS05420] or BMW96_RS05055) and serS [BMW96_RS11215] and rplF [BMW96_RS02025] and rpsC [BMW96_RS02070] and rpsT [BMW96_RS04265] and rpsO [BMW96_RS02405] and unknown gene and rpsE [BMW96_RS02015] and rpsI [BMW96_RS13255] and rpmF [BMW96_RS12090] and rpsL [BMW96_RS11935] and rpmA [BMW96_RS07915] and rpsS [BMW96_RS02080] and alaS [BMW96_RS05960] and rplO [BMW96_RS02005] and asnS [BMW96_RS02280] and rplU [BMW96_RS07905] and rpsR [BMW96_RS11615] and rplD [BMW96_RS02095] and rpsG [BMW96_RS11930] and pheT [BMW96_RS13730] and unknown gene and rpsF [BMW96_RS11625] and lysS [BMW96_RS08265] and rpsM [BMW96_RS01975] and (gltX [BMW96_RS01510] or gltX [BMW96_RS13615]) and rplB [BMW96_RS02085] and rplX [BMW96_RS02045] and BMW96_RS02035 and rplW [BMW96_RS02090] and rpsD [BMW96_RS04950] and rplL [BMW96_RS11955] and rpmH [BMW96_RS12000] and gatA [BMW96_RS02480] and rpsB [BMW96_RS01095] and rplN [BMW96_RS02050] and rplC [BMW96_RS02100] and thrS [BMW96_RS02180] and rpsK [BMW96_RS01970] and rpsJ [BMW96_RS02105] and leuS [BMW96_RS05105] and rplI [BMW96_RS07400] and cysS [BMW96_RS01615] and rpmC [BMW96_RS02060] and rpsQ [BMW96_RS02055] and rplJ [BMW96_RS11960] and rpmE [BMW96_RS13385] and pheS [BMW96_RS13725] and rplP [BMW96_RS02065] and ileS [BMW96_RS12365] and rpmJ [BMW96_RS01980] and aspS [BMW96_RS01310] and tyrS [BMW96_RS01280] and rpsU [BMW96_RS12170].
- -> RNA transcription in the cytosol. RNA transcription, encoded by BMW96_RS01965 and unknown gene and nusA [BMW96_RS01045] and BMW96_RS09140 and trmD [BMW96_RS01140] and unknown gene and BMW96_RS09505 and unknown gene and rpoB [BMW96_RS11945] and rnpA [BMW96_RS12005] and rpoC [BMW96_RS11940] and rnc [BMW96_RS06050] and rpoD [BMW96_RS04200].
Boundary reactions, cytosol, leaves the system: 4-Hydroxy-benzyl alcohol; 5-deoxyribose; Biotin.
Boundary reactions, cytosol, both ways: 4,5-dihydroxy-2,3-pentanedione; Produced biomass; Peptidoglycan polymer (n-1 subunits).
Boundary reactions, extracellular space, both ways: 1,2-Diacyl-sn-glycerol (dioctadecanoyl, n-C18:0); meso-2,6-Diaminoheptanedioate; Acetate; Acetaldehyde; N-acetyl-D-glucosamine; Adenosylcobalamin; L-alanyl-L-aspartate; L-alanyl-L-glutamine; L-alanyl-L-glutamate; L-alanylglycine; L-alanyl-L-histidine; L-alanyl-L-leucine; L-alanyl-L-threonine; Arbutin; L-arginine; Biotin; calcium(2+); Cob(I)alamin; Cob(II)alamin; Cadmium; cellobiose; L-cysteinylglycine; Chloride; Carbon dioxide; Co2+; chromate; Cu2+; Ethanolamine; Ethanol; Fe2+; Fe3+; Folate; Formate; D-Fructose; D-Galactose; galactitol; D-Glucosamine; D-glucose; L-glutamate; Glycyl-L-asparagine; Glycyl-L-aspartate; Gly-Cys; Glycyl-L-glutamine; Glycyl-L-glutamate; Glycylleucine; Glycyl-L-methionine; Glycylphenylalanine; Glycylproline; Glycyl-L-tyrosine; proton; Hydrogen; Water; Hg2+; Hypoxanthine; Chicory inulin; potassium; D-lactate; L-lactate; Lactose; L-leucine; Maltose; D-Mannose; mannotriose (beta-1,4); Melibiose; D-Methionine; L-methionine; L-methionyl-L-alanine; L-methionine-R-sulfoxide; L-Methionine Sulfoxide; magnesium; Mn2+; D-Mannitol; Menaquinone 7; Sodium; Ammonium; NMN; O2; octadecanoate (n-C18:0); Ornithine; Lead; L-phenylalanine; Protoheme; hydrogenphosphate; (R)-Pantothenate; Putrescine; Riboflavin; Salicin; D-glucitol; Siroheme; sulfate; Spermidine; Stachyose; Succinate; Sucrose; Thiamin; Trehalose; L-tryptophan; L-tyrosine; uracil; Xanthine; Zinc.

Genes: topA, parC, priA, BMW96_RS01175, ligA, BMW96_RS11280, scpB, BMW96_RS00375, ssb, BMW96_RS00535, BMW96_RS01055, dnaE, dnaX, dnaG, BMW96_RS02670, parE, BMW96_RS09710, BMW96_RS02510, dnaN, holA, dnaA, BMW96_RS07980, BMW96_RS01910, gyrB, gyrA, BMW96_RS11790, rplA, rpmI, rplR, rplS, rplT, gatC, rpsP, tilS, fmt, rplM, rpmB, trpS, hisS, rplV, rplQ, rpmG, gatB, rpsH, metG, rpmD, BMW96_RS07855, rplE, argS, BMW96_RS05055, serS, rplF, rpsC, rpsT, rpsO, rpsE, rpsI, rpmF, rpsL, rpmA, rpsS, alaS, rplO, asnS, rplU, rpsR, rplD, rpsG, pheT, rpsF, lysS, rpsM, gltX, rplB, rplX, BMW96_RS02035, rplW, rpsD, rplL, rpmH, gatA, rpsB, rplN, rplC, thrS, rpsK, rpsJ, leuS, rplI, cysS, rpmC, rpsQ, rplJ, rpmE, pheS, rplP, ileS, rpmJ, aspS, tyrS, rpsU, BMW96_RS01965, nusA, BMW96_RS09140, trmD, BMW96_RS09505, rpoB, rnpA, rpoC, rnc, rpoD